Organism: Staphylococcus pragensis. Proteins placed by automatic annotation (unreviewed entries).

Sub-pathway: L-histidine from 5-phospho-alpha-D-ribose 1-diphosphate
Step 7 of 9: histidinol-phosphate transaminase (EC 2.6.1.9). Genes: hisC (E2558_00655, A0A4Z1C7B9)
  L-histidinol phosphate + 2-oxoglutarate = 3-(imidazol-4-yl)-2-oxopropyl phosphate + L-glutamate [RHEA:23744]

Pathway: L-histidine biosynthesis (amino-acid biosynthesis) in Staphylococcus pragensis.
